Organism: Stakelama tenebrarum. Proteins placed by automatic annotation (unreviewed entries).

Sub-pathway: sulfite from sulfate
Step 1 of 3: sulfate adenylyltransferase (EC 2.7.7.4). Genes: cysD (G5C33_06675, A0A6G6Y3J4)
  sulfate + ATP + H(+) = adenosine 5'-phosphosulfate + diphosphate [RHEA:18133]
Step 1 of 3: sulfate adenylyltransferase (EC 2.7.7.4); adenylyl-sulfate kinase (EC 2.7.1.25). Genes: cysN (G5C33_06670, A0A6G6Y3S6)
  sulfate + ATP + H(+) = adenosine 5'-phosphosulfate + diphosphate [RHEA:18133]
  adenosine 5'-phosphosulfate + ATP = 3'-phosphoadenylyl sulfate + ADP + H(+) [RHEA:24152]

Pathway: hydrogen sulfide biosynthesis (sulfur metabolism) in Stakelama tenebrarum.
